MapMan bin: Photosynthesis > photophosphorylation > cytochrome b6/f complex > assembly > assembly factor (HCF164)
Species: Solanum tuberosum
Database: MapMan bin assignment (PLAZA 5.0)
Identifier: 1.1.2.9.5
Parent bin: Photosynthesis > photophosphorylation > cytochrome b6/f complex > assembly

Genes assigned to this bin (1):
- LOC102600342 (thioredoxin-like protein HCF164, chloroplastic)
